Pyrroloquinoline quinone biosynthesis in Kushneria avicenniae

Class: Cofactor biosynthesis. Proteins placed by automatic annotation (unreviewed entries).

Member: pyrroloquinoline-quinone synthase (EC 1.3.3.11). Genes: pqqC (SAMN05421848_2032, A0A1I1KLL3)
  6-(2-amino-2-carboxyethyl)-7,8-dioxo-1,2,3,4,7,8-hexahydroquinoline-2,4-dicarboxylate + 3 O2 = pyrroloquinoline quinone + 2 H2O2 + 2 H2O + H(+) [RHEA:10692]
Member: PqqA peptide cyclase (EC 1.21.98.4). Genes: pqqE (SAMN05421848_2030, A0A1I1KJG1)
  [PQQ precursor protein] + S-adenosyl-L-methionine = E-Y cross-linked-[PQQ precursor protein] + 5'-deoxyadenosine + L-methionine + H(+) [RHEA:56836]
Other members. Genes: pqqB (SAMN05421848_2033, A0A1I1KJY4), SAMN05421848_2031 (A0A1I1KKE8)
